Organism: Azospirillum cavernae. Proteins placed by automatic annotation (unreviewed entries).

Sub-pathway: UDP-N-acetyl-alpha-D-glucosamine from N-acetyl-alpha-D-glucosamine 1-phosphate
Step 1 of 1: UDP-N-acetylglucosamine diphosphorylase (EC 2.7.7.23); glucosamine-1-phosphate N-acetyltransferase (EC 2.3.1.157). Genes: glmU (D3877_03055, A0A418W0U2)
  N-acetyl-alpha-D-glucosamine 1-phosphate + UTP + H(+) = UDP-N-acetyl-alpha-D-glucosamine + diphosphate [RHEA:13509]
  alpha-D-glucosamine 1-phosphate + acetyl-CoA = N-acetyl-alpha-D-glucosamine 1-phosphate + CoA + H(+) [RHEA:13725]

Pathway: UDP-N-acetyl-alpha-D-glucosamine biosynthesis (nucleotide-sugar biosynthesis) in Azospirillum cavernae.
